Seohaeicola saemankumensis ac14

Carbohydrate-active enzymes of this genome, by CAZy family (locus or protein name [GenBank protein]).
Taxonomy ID: 481181
Lineage: cellular organisms; Bacteria; Pseudomonadati; Pseudomonadota; Alphaproteobacteria; Rhodobacterales; Roseobacteraceae; Seohaeicola
Glycoside Hydrolases (GH) in 19 proteins; GlycosylTransferases (GT) in 37 proteins; Carbohydrate Esterases (CE) in 2 proteins; Carbohydrate-Binding Modules (CBM) in 4 proteins

GH3 (1): ABWH93_02100 (NagZ) [XHC03164.1]
GH13 (1): ABWH93_15315 [XHC01707.1]
GH23 (4): ABWH93_10120 [XHC04643.1]; ABWH93_13385 [XHC01346.1]; ABWH93_04450 [XHC04740.1]; ABWH93_00800 [XHC02927.1]
GH102 (1): ABWH93_10800 [XHC00867.1]
GH103 (4): ABWH93_16365 [XHC01902.1]; ABWH93_19980 [XHC02555.1]; ABWH93_14885 [XHC01630.1]; ABWH93_09445 [XHC04778.1]
GH108 (1): ABWH93_20470 [XHC02639.1]
GH186 (2): ABWH93_16790 [XHC01986.1]; ABWH93_08470 [XHC04333.1]
GHnc (5): ABWH93_09955 [XHC04612.1]; ABWH93_12960 [XHC01261.1]; ABWH93_18255 [XHC02240.1]; ABWH93_20165 [XHC02587.1]; ABWH93_10555 [XHC00823.1]
GT2 (11): ABWH93_19265 (fragment) [XHC02418.1]; ABWH93_17495 [XHC02110.1]; ABWH93_16780 (MdoH) [XHC01984.1]; ABWH93_11070 [XHC00919.1]; ABWH93_18285 [XHC02245.1]; ABWH93_17500 [XHC02111.1]; ABWH93_04095 [XHC03530.1]; ABWH93_19260 (fragment) [XHC04853.1]; ABWH93_04250 [XHC03556.1]; ABWH93_18220 [XHC02236.1]; ABWH93_03420 (fragment) [XHC03406.1]
GT2+GT2 (1): ABWH93_03475 [XHC03416.1]
GT4 (6): ABWH93_15775 (EpsE) [XHC01796.1]; ABWH93_15780 [XHC01797.1]; ABWH93_11080 [XHC00921.1]; ABWH93_11535 [XHC01002.1]; ABWH93_09685 [XHC04563.1]; ABWH93_17480 [XHC02107.1]
GT14 (2): ABWH93_11090 [XHC00923.1]; ABWH93_10060 [XHC04631.1]
GT19 (1): ABWH93_00705 (LpxB) [XHC02909.1]
GT25 (1): ABWH93_18040 [XHC02207.1]
GT28 (1): ABWH93_03255 [XHC03376.1]
GT30 (2): ABWH93_09750 [XHC04576.1]; ABWH93_02980 [XHC03322.1]
GT51 (4): ABWH93_02275 [XHC03198.1]; ABWH93_09350 (PbpC) [XHC04500.1]; ABWH93_11165 (MtgA) [XHC04795.1]; ABWH93_11875 [XHC01064.1]
GT81 (1): ABWH93_15320 [XHC01708.1]
GT107+GT107 (1): ABWH93_03720 [XHC03461.1]
GT119 (2): ABWH93_03260 (FtsW) [XHC03377.1]; ABWH93_16200 (RodA) [XHC01872.1]
GTnc (4): ABWH93_15645 [XHC01771.1]; ABWH93_08015 [XHC04250.1]; ABWH93_11085 [XHC00922.1]; ABWH93_02610 [XHC03254.1]
CE4 (1): ABWH93_10155 (PuuE) [XHC04650.1]
CE11 (1): ABWH93_03210 (LpxC) [XHC03367.1]
CBM50 (3): ABWH93_19795 [XHC02519.1]; ABWH93_17930 (LysM) [XHC02186.1]; ABWH93_13390 [XHC01347.1]
CBM50+CBM50 (1): ABWH93_02710 [XHC03273.1]